Organism: Schrenkiella parvula
Source: MapMan bin assignment (PLAZA 5.0)

Genes assigned to this bin (1):
- Sp1g27190

MapMan bin: Phytohormone action > strigolactone > perception and signal transduction > signal transducer (KUF1)
Identifier: 11.9.2.4
Parent bin: Phytohormone action > strigolactone > perception and signal transduction
